Organism: Chenopodium quinoa
Source: MapMan bin assignment (MapMan store resource 546)

Genes assigned to this bin (4):
aur62022855-ra, aur62016075-ra, aur62021284-ra, aur62012223-ra

MapMan bin: Lipid metabolism > sphingolipid metabolism > complex sphingolipid biosynthesis > glycosylinositol phosphorylceramide (GIPC) biosynthesis > GIPC mannosyltransferase (GMT1)
Identifier: 5.4.3.3.3
Parent bin: Lipid metabolism > sphingolipid metabolism > complex sphingolipid biosynthesis > glycosylinositol phosphorylceramide (GIPC) biosynthesis
